A KEGG organism pathway
Organism: Orbus mooreae (Prokaryotes > Bacteria > other Gammaproteobacteria > Orbus)
Projected from a reference pathway through KEGG orthologs, so not all of it need apply to this organism.

## Reaction sequence 1
Step 1: Acetyl-CoA <=> Acetyl phosphate. Acetyl-CoA + Orthophosphate <=> CoA + Acetyl phosphate (R00230, EC 2.3.1.8). Catalysed by phosphate acetyltransferase: pta (RHO11_01560).
Step 2: Acetyl phosphate <=> Acetate. ATP + Acetate <=> ADP + Acetyl phosphate (R00315, EC 2.7.2.1). Catalysed by acetate kinase: RHO11_01555.

The pathway described above: Taurine and hypotaurine metabolism - Orbus mooreae
KEGG pathway omo00430
Class: Metabolism > Metabolism of other amino acids

## Modules complete in this genome
- Phosphate acetyltransferase-acetate kinase pathway, acetyl-CoA => acetate (M00579)
